One subsystem of modelBCMVA (27410/27410-2020-group-project-group-7_vibrio-natriegens), a genome-scale metabolic model of Vibrio natriegens NBRC 15636 = ATCC 14048 = DSM 759: 7 reactions and 6 genes.
The model file names no subsystems; reactions are grouped by the subsystem or pathway that their identifiers have in BiGG, VMH, KEGG or MetaCyc, so a group may be only a fragment of its pathway.

1. 3-hydroxyacyl-CoA dehydratase (3-hydroxyisobutyryl-CoA) (mitochondria), EC 4.2.1.17
   H2O + 2-Methylprop-2-enoyl-CoA -> (S)-3-Hydroxyisobutyryl-CoA  (cytosol)

2. 2 Methylprop 2 enoyl CoA  2 Methylbut 2 enoyl CoA, EC 4.2.1.17
   H2O + Trans-2-Methylbut-2-enoyl-CoA <-> (S)-3-Hydroxy-2-methylbutyryl-CoA  (cytosol)
   Genes: WP_020336011.1

3. 3 hydroxyacyl CoA dehydrogenase  2 Methylacetoacetyl CoA, EC 1.1.1.35
   Nicotinamide adenine dinucleotide + (S)-3-Hydroxy-2-methylbutyryl-CoA <-> H+ + Nicotinamide adenine dinucleotide - reduced + 2-Methyl-3-acetoacetyl-CoA  (cytosol)

4. 2-Methylacetyl-CoA thiolase, EC 2.3.1.9
   Coenzyme A + 2-Methyl-3-acetoacetyl-CoA -> Acetyl-CoA + Propanoyl-CoA  (cytosol)
   Genes: WP_031779209.1

5. 2-oxoisovalerate dehydrogenase (acylating; 4-methyl-2-oxopentaoate), EC 1.2.1.25
   4-Methyl-2-oxopentanoate + Coenzyme A + Nicotinamide adenine dinucleotide -> CO2 + Nicotinamide adenine dinucleotide - reduced + Isovaleryl-CoA  (cytosol)
   Genes: WP_020334966.1 or (WP_014234327.1 and WP_020336079.1) or (WP_014234327.1 and WP_020334965.1 and WP_020334966.1)

6. 2-oxoisovalerate dehydrogenase (acylating; 3-methyl-2-oxobutanoate), EC 1.2.1.25
   3-Methyl-2-oxobutanoate + Coenzyme A + Nicotinamide adenine dinucleotide -> CO2 + Nicotinamide adenine dinucleotide - reduced + Isobutyryl-CoA  (cytosol)
   Genes: WP_020334966.1 or (WP_014234327.1 and WP_020336079.1) or (WP_014234327.1 and WP_020334965.1 and WP_020334966.1)

7. 2-oxoisovalerate dehydrogenase (acylating; 3-methyl-2-oxopentanoate), EC 1.2.1.25
   (S)-3-Methyl-2-oxopentanoate + Coenzyme A + Nicotinamide adenine dinucleotide -> CO2 + Nicotinamide adenine dinucleotide - reduced + 2-Methylbutanoyl-CoA  (cytosol)
   Genes: WP_020334966.1 or (WP_014234327.1 and WP_020336079.1) or (WP_014234327.1 and WP_020334965.1 and WP_020334966.1)

Genes: WP_020336011.1, WP_031779209.1, WP_020334966.1, WP_014234327.1, WP_020336079.1, WP_020334965.1

Subsystem: Valine, leucine and isoleucine degradation